7,8-dihydroneopterin triphosphate biosynthesis in Thermus thermamylovorans

Class: Cofactor biosynthesis. Proteins placed by automatic annotation (unreviewed entries).

Sub-pathway: 7,8-dihydroneopterin triphosphate from GTP
Step 1 of 1: GTP cyclohydrolase I (EC 3.5.4.16). Genes: folE (ETP66_09125, A0A4V2IUK6)
  GTP + H2O = 7,8-dihydroneopterin 3'-triphosphate + formate + H(+) [RHEA:17473]
